MapMan bin: Coenzyme metabolism > FMN/FAD biosynthesis > ribitol kinase
Species: Oryza sativa Kitaake
Database: MapMan bin assignment (PLAZA 5.0)
Identifier: 7.10.1
Parent bin: Coenzyme metabolism > FMN/FAD biosynthesis

Genes assigned to this bin (1):
- OsKitaake02g061200
